Organism: Paraflavitalea soli. Proteins placed by automatic annotation (unreviewed entries).

Sub-pathway: lipid IV(A) from (3R)-3-hydroxytetradecanoyl-[acyl-carrier-protein] and UDP-N-acetyl-alpha-D-glucosamine
Step 2 of 6: UDP-3-O-acyl-N-acetylglucosamine deacetylase (EC 3.5.1.108); 3-hydroxyacyl-[acyl-carrier-protein] dehydratase (EC 4.2.1.59). Genes: fabZ (D3H65_27090, A0A3B7MSD0)
  a UDP-3-O-[(3R)-3-hydroxyacyl]-N-acetyl-alpha-D-glucosamine + H2O = a UDP-3-O-[(3R)-3-hydroxyacyl]-alpha-D-glucosamine + acetate [RHEA:67816]
  a (3R)-hydroxyacyl-[ACP] = a (2E)-enoyl-[ACP] + H2O [RHEA:13097]
Step 6 of 6: tetraacyldisaccharide 4'-kinase (EC 2.7.1.130). Genes: lpxK (D3H65_13725, A0A3B7MNT4)
  a lipid A disaccharide + ATP = a lipid IVA + ADP + H(+) [RHEA:67840]

Pathway: lipid IV(A) biosynthesis (glycolipid biosynthesis) in Paraflavitalea soli.
